Nucleotides and nucleic acids in Streptococcus henryi DSM 19005
Subsystem of EMBL GEMs Streptococcus henryi DSM 19005, a genome-scale metabolic model of Streptococcus henryi DSM 19005. It holds 11 reactions and 4 genes.
The model file names no subsystems; reactions are grouped by the subsystem or pathway that their identifiers have in BiGG, VMH, KEGG or MetaCyc, so a group may be only a fragment of its pathway.

reaction | equation | compartment | EC | gene rule | PMID
3NUCLE1: 3  nucleotidase  3  AMP | H2O + 3'-AMP → Adenosine + Phosphate | cytosol | 3.1.3.6 | WP_018163708.1 | -
3NUCLE2: 3  nucleotidase  3  UMP | H2O + 3'-UMP → Phosphate + Uridine | cytosol | 3.1.3.6 | WP_018163708.1 | -
3NUCLE3: 3  nucleotidase  3  cMP | H2O + 3'-cmp → Cytidine + Phosphate | cytosol | 3.1.3.6 | WP_018163708.1 | -
3NUCLE4: 3  nucleotidase  guanosine 3  phosphate | H2O + 3'-GMP → Guanosine + Phosphate | cytosol | 3.1.3.6 | WP_018163708.1 | -
ADADir: Deoxycytidine kinase | ATP + Deoxycytidine → ADP + DCMP + H+ | cytosol | 2.7.1.145, 2.7.1.213, 2.7.1.74 | WP_018163733.1 | -
NADK1: NAD kinase  GTP | GTP + NAD+ → GDP + H+ + NADP+ | cytosol | 2.7.1.23 | WP_018164307.1 | -
NADK2: NAD kinase  dATP | DATP + NAD+ → DADP + H+ + NADP+ | cytosol | 2.7.1.23 | WP_018164307.1 | -
NADK3: NAD kinase  dGTP | DGTP + NAD+ → DGDP + H+ + NADP+ | cytosol | 2.7.1.23 | WP_018164307.1 | -
NADK4: NAD kinase  dCTP | DCTP + NAD+ → DCDP + H+ + NADP+ | cytosol | 2.7.1.23 | WP_018164307.1 | -
NADK5: NAD kinase  dTTP | DTTP + NAD+ → DTDP + H+ + NADP+ | cytosol | 2.7.1.23 | WP_018164307.1 | -
PRAIS_1: Phosphoribosylaminoimidazole synthetase | ATP + 2-(Formamido)-N1-(5-phospho-D-ribosyl)acetamidine → ADP + 5-amino-1-(5-phospho-D-ribosyl)imidazole + H+ + Phosphate | cytosol | 6.3.3.1 | WP_018163794.1 | -